Organism: Ruegeria pomeroyi DSS-3
Source: RPOM246200Cyc 24.0 (computationally predicted pathway/genome database)

Reaction steps:
1. ATP + L-methionine + H2O => S-adenosyl-L-methionine + phosphate + diphosphate (EC 2.5.1.6)
   enzyme: S-adenosylmethionine synthase, encoded by SPO_RS19835

Genes (1): SPO_RS19835

Pathway name: S-adenosyl-L-methionine biosynthesis

Identifier: SAM-PWY
Synonyms: S-adenosylmethionine biosynthesis
Pathway class: S-adenosyl-L-methionine Biosynthesis; Single Carbon Carrier Biosynthesis
Part of: S-adenosyl-L-methionine cycle I
Evidence: computational
